A KEGG organism pathway
Organism: Methanopyrus kandleri (Prokaryotes > Archaea > Methanobacteriota > Methanopyrus)
Genes are placed on KEGG's reference pathway by orthology. The organism may not use every step.

Reaction sequence 1 (genes listed for only part of it)
1. GTP => 2,5-Diamino-6-(5-phospho-D-ribosylamino)pyrimidin-4(3H)-one. Reaction R00425. No gene is listed for this step.
2. 2,5-Diamino-6-(5-phospho-D-ribosylamino)pyrimidin-4(3H)-one => 2,5-Diamino-6-(5-phospho-D-ribitylamino)pyrimidin-4(3H)-one. 2,5-Diamino-6-(5-phospho-D-ribosylamino)pyrimidin-4(3H)-one + NADH + H+ <=> 2,5-Diamino-6-(5-phospho-D-ribitylamino)pyrimidin-4(3H)-one + NAD+ (R09375, EC 1.1.1.302). Catalysed by 2,5-diamino-6-(ribosylamino)-4(3H)-pyrimidinone 5'-phosphate reductase: ribD (MK0098). Alternatively: 2,5-Diamino-6-(5-phospho-D-ribosylamino)pyrimidin-4(3H)-one + NADPH + H+ <=> 2,5-Diamino-6-(5-phospho-D-ribitylamino)pyrimidin-4(3H)-one + NADP+ (R09376, EC 1.1.1.302). Catalysed by 2,5-diamino-6-(ribosylamino)-4(3H)-pyrimidinone 5'-phosphate reductase: ribD.
3. 2,5-Diamino-6-(5-phospho-D-ribitylamino)pyrimidin-4(3H)-one => 5-Amino-6-(5'-phospho-D-ribitylamino)uracil. Reaction R09377. No gene is listed for this step.
4. 5-Amino-6-(5'-phospho-D-ribitylamino)uracil => 5-Amino-6-(1-D-ribitylamino)uracil. Reaction R07280. No gene is listed for this step.
5. New starting compound: D-Ribulose 5-phosphate => L-3,4-Dihydroxybutan-2-one 4-phosphate. D-Ribulose 5-phosphate <=> L-3,4-Dihydroxybutan-2-one 4-phosphate + Formate (R07281, EC 4.1.99.12). Catalysed by 3,4-dihydroxy 2-butanone 4-phosphate synthase: ribB (MK1397).
6. 5-Amino-6-(1-D-ribitylamino)uracil + L-3,4-Dihydroxybutan-2-one 4-phosphate => 6,7-Dimethyl-8-(D-ribityl)lumazine. 5-Amino-6-(1-D-ribitylamino)uracil + L-3,4-Dihydroxybutan-2-one 4-phosphate <=> 6,7-Dimethyl-8-(D-ribityl)lumazine + 2 H2O + Orthophosphate (R04457, EC 2.5.1.78). Catalysed by 6,7-dimethyl-8-ribityllumazine synthase: ribH (MK0281).
7. 6,7-Dimethyl-8-(D-ribityl)lumazine => Riboflavin. 2 6,7-Dimethyl-8-(D-ribityl)lumazine <=> Riboflavin + 5-Amino-6-(1-D-ribitylamino)uracil (R00066, EC 2.5.1.9). Catalysed by riboflavin synthase: MK0361.
8. Riboflavin => FMN. Reaction R00549. No gene is listed for this step.
9. FMN => FAD. ATP + FMN <=> Diphosphate + FAD (R00161, EC 2.7.7.2). Catalysed by FAD synthetase: tagD (MK0578).

Further reactions
- Riboflavin => FMN. CTP + Riboflavin <=> CDP + FMN (R08574, EC 2.7.1.161). Catalysed by riboflavin kinase, archaea type: MK1398.
- Dimethylallyl phosphate + Reduced FMN => Prenylated FMNH2. Dimethylallyl phosphate + Reduced FMN <=> Prenylated FMNH2 + Orthophosphate (R11225, EC 2.5.1.129). Catalysed by flavin prenyltransferase: ubiX (MK1465).

The pathway described above: Riboflavin metabolism - Methanopyrus kandleri
KEGG pathway mka00740
Class: Metabolism > Metabolism of cofactors and vitamins
